# Styrene degradation - Bacillus wiedmannii
KEGG pathway bwd00643
Organism: Bacillus wiedmannii (Prokaryotes > Bacteria > Bacilli > Bacillus)
Genes are placed on KEGG's reference pathway by orthology. The organism may not use every step.
Class: Metabolism > Xenobiotics biodegradation and metabolism

## Reactions
  Homogentisate => 4-Maleylacetoacetate. Homogentisate + Oxygen <=> 4-Maleylacetoacetate (R02519, EC 1.13.11.5). Catalysed by homogentisate 1,2-dioxygenase: CT694_01340.
  Acrylamide => Acrylic acid. Acrylic acid + Ammonia <=> Acrylamide + H2O (R05551, EC 3.5.1.4). Catalysed by amidase: CT694_10525, CT694_11220, CT694_13670.
  3-Vinylcatechol => 2-Hydroxy-6-oxoocta-2,4,7-trienoate. 3-Vinylcatechol + Oxygen <=> 2-Hydroxy-6-oxoocta-2,4,7-trienoate (R05404, EC 1.13.11.2). Catalysed by catechol 2,3-dioxygenase: CT694_18785, CT694_23420.
  2-Phenylacetamide => Phenylacetic acid. 2-Phenylacetamide + H2O <=> Phenylacetic acid + Ammonia (R02540, EC 3.5.1.4). Catalysed by amidase: CT694_10525, CT694_11220, CT694_13670.
